# Protein modification > phosphorylation > protein tyrosine phosphatase (PTP) superfamily

Organism: Triticum turgidum
Source: MapMan bin assignment (PLAZA 5.0)

Protein modification > phosphorylation > protein tyrosine phosphatase (PTP) superfamily > classical PTP phosphatase (4):
TRITD2Bv1G086360, TRITD4Bv1G034940, TRITD4Av1G171380, TRITD2Av1G078540

Protein modification > phosphorylation > protein tyrosine phosphatase (PTP) superfamily > PTP phosphatase (LMW) (2):
TRITD7Av1G115720, TRITD7Bv1G087560

Protein modification > phosphorylation > protein tyrosine phosphatase (PTP) superfamily > PTP phosphatase (SSU72) (2):
TRITD5Av1G077480 TRITD5Bv1G069670

Protein modification > phosphorylation > protein tyrosine phosphatase (PTP) superfamily > atypical PTP phosphatase (PFA-DSP) (6):
TRITD6Av1G196830 TRITD5Av1G123530 TRITD7Av1G053970 TRITD5Bv1G101830 TRITD7Bv1G029000 TRITD6Bv1G190590

Identifier: 18.4.24
Parent bin: Protein modification > phosphorylation
Child terms with annotated genes: Protein modification > phosphorylation > protein tyrosine phosphatase (PTP) superfamily > classical PTP phosphatase (4); Protein modification > phosphorylation > protein tyrosine phosphatase (PTP) superfamily > PTP phosphatase (LMW) (2); Protein modification > phosphorylation > protein tyrosine phosphatase (PTP) superfamily > PTP phosphatase (SSU72) (2); Protein modification > phosphorylation > protein tyrosine phosphatase (PTP) superfamily > atypical PTP phosphatase (PFA-DSP) (6)
